L-alanine degradation II (to D-lactate) in Halopteris paniculata
Subsystem of phaeogem Halopteris paniculata, a genome-scale metabolic model of Halopteris paniculata. It holds 3 reactions and 6 genes.

reaction | equation | compartment | EC | gene rule | PMID
DLACTDEHYDROGNAD-RXN: D-lactate dehydrogenase | (R)-lactate + NAD+ <=> pyruvate + NADH + H+ | cytosol | - | (H_paniculata_contig10607_395_1 and H_paniculata_contig22349_5948_1) or (H_paniculata_contig22349_5948_1) or (H_paniculata_contig10607_395_1) | -
ALANINE-AMINOTRANSFERASE-RXN: L-Alanine:2-oxoglutarate aminotransferase | 2-oxoglutarate + L-alanine <=> L-glutamate + pyruvate | cytosol | - | (H_paniculata_contig4542_11407_1) or (H_paniculata_contig1597_3461_1) | -
GLUTAMATE-DEHYDROGENASE-RXN: L-Glutamate:NAD+ oxidoreductase (deaminating) | L-glutamate + NAD+ + H2O <=> 2-oxoglutarate + ammonium + NADH + H+ | cytosol | - | (H_paniculata_contig107_446_1) or (H_paniculata_contig913_16956_1) | -

Genes: H_paniculata_contig4542_11407_1, H_paniculata_contig1597_3461_1, H_paniculata_contig10607_395_1, H_paniculata_contig22349_5948_1, H_paniculata_contig107_446_1, H_paniculata_contig913_16956_1